Organism: Rattus norvegicus (translated from human by orthology)

Regulation collected from pathway and interaction resources:
Foxp3 regulates transcription of [this gene product] [HTRIdb; PMID 20554955]
Binding partners, no direction known: Cep70 [HuRI, IntAct; PMID 25416956, 32296183]; Emd [HuRI, IntAct; PMID 25416956, 32296183]; Tspyl2 [HINT, HuRI, IntAct; PMID 33961781, 32296183]

Target: Abt1
Identifier: Q4KLM5
Protein name: Activator of basal transcription 1